Organism: Mycolicibacterium diernhoferi. Proteins placed by automatic annotation (unreviewed entries).

Sub-pathway: L-homocysteine from O-succinyl-L-homoserine
Step 1 of 1. Genes: metZ (CRI78_27280, A0A1Q4HIC6)
  O-succinyl-L-homoserine + hydrogen sulfide = L-homocysteine + succinate [RHEA:27826]

Sub-pathway: L-homoserine from L-aspartate
Step 1 of 3: aspartate kinase (EC 2.7.2.4). Genes: CRI78_20275 (A0A1Q4H5G5)
  L-aspartate + ATP = 4-phospho-L-aspartate + ADP [RHEA:23776]
Step 2 of 3: aspartate-semialdehyde dehydrogenase (EC 1.2.1.11). Genes: asd (CRI78_20270, A0A1Q4H562)
  L-aspartate 4-semialdehyde + phosphate + NADP(+) = 4-phospho-L-aspartate + NADPH + H(+) [RHEA:24284]
Step 3 of 3: homoserine dehydrogenase (EC 1.1.1.3). Genes: CRI78_11635 (A0A1Q4H8C6)
  L-homoserine + NAD(+) = L-aspartate 4-semialdehyde + NADH + H(+) [RHEA:15757]
  L-homoserine + NADP(+) = L-aspartate 4-semialdehyde + NADPH + H(+) [RHEA:15761]

Sub-pathway: L-methionine from L-homocysteine (MetH route)
Step 1 of 1: methionine synthase (EC 2.1.1.13). Genes: CRI78_13920 (A0A2A7NUE8)
  (6S)-5-methyl-5,6,7,8-tetrahydrofolate + L-homocysteine = (6S)-5,6,7,8-tetrahydrofolate + L-methionine [RHEA:11172]

Sub-pathway: O-acetyl-L-homoserine from L-homoserine
Step 1 of 1: homoserine O-acetyltransferase (EC 2.3.1.31). Genes: metXA (CRI78_27515, A0A1Q4HF98)
  L-homoserine + acetyl-CoA = O-acetyl-L-homoserine + CoA [RHEA:13701]

Pathway: L-methionine biosynthesis via de novo pathway (amino-acid biosynthesis) in Mycolicibacterium diernhoferi.
